Organism: Panicum hallii
Source: MapMan bin assignment (PLAZA 5.0)

Methyltransferase component Nop1/fibrillarin (1):
Pahal.1G452400

Scaffold component Nop56 (1):
Pahal.9G464800

Scaffold component Nop58 (3):
Pahal.9G466000 Pahal.9G466700 Pahal.9G466800

Component Snu13 (1):
Pahal.9G536200

Auxiliary assembly component NUFIP (1):
Pahal.5G115700

MapMan bin: Protein biosynthesis > ribosome biogenesis > rRNA biosynthesis > post-transcriptional rRNA modification > methylation > C/D small nucleolar ribonucleoprotein (snoRNP) rRNA methylation complex
Identifier: 17.1.1.2.1.5
Parent bin: Protein biosynthesis > ribosome biogenesis > rRNA biosynthesis > post-transcriptional rRNA modification > methylation
Child terms with annotated genes: Protein biosynthesis > ribosome biogenesis > rRNA biosynthesis > post-transcriptional rRNA modification > methylation > C/D small nucleolar ribonucleoprotein (snoRNP) rRNA methylation complex > methyltransferase component Nop1/fibrillarin (1); Protein biosynthesis > ribosome biogenesis > rRNA biosynthesis > post-transcriptional rRNA modification > methylation > C/D small nucleolar ribonucleoprotein (snoRNP) rRNA methylation complex > snoRNP scaffold component Nop56 (1); Protein biosynthesis > ribosome biogenesis > rRNA biosynthesis > post-transcriptional rRNA modification > methylation > C/D small nucleolar ribonucleoprotein (snoRNP) rRNA methylation complex > snoRNP scaffold component Nop58 (3); Protein biosynthesis > ribosome biogenesis > rRNA biosynthesis > post-transcriptional rRNA modification > methylation > C/D small nucleolar ribonucleoprotein (snoRNP) rRNA methylation complex > component Snu13 (1); Protein biosynthesis > ribosome biogenesis > rRNA biosynthesis > post-transcriptional rRNA modification > methylation > C/D small nucleolar ribonucleoprotein (snoRNP) rRNA methylation complex > auxiliary assembly component NUFIP (1)
